Organism: Mucilaginibacter paludis DSM 18603. Proteins placed by automatic annotation (unreviewed entries).

Sub-pathway: protoheme from protoporphyrin-IX
Step 1 of 1: protoporphyrin ferrochelatase (EC 4.98.1.1); coproporphyrin ferrochelatase (EC 4.99.1.9). Genes: hemH (Mucpa_1235, H1YGL3)
  heme b + 2 H(+) = protoporphyrin IX + Fe(2+) [RHEA:22584]
  Fe-coproporphyrin III + 2 H(+) = coproporphyrin III + Fe(2+) [RHEA:49572]

Pathway: protoheme biosynthesis (porphyrin-containing compound metabolism) in Mucilaginibacter paludis DSM 18603.
